# Xylene degradation - eko
KEGG pathway eko00622
Organism: eko
Genes are placed on KEGG's reference pathway by orthology. The organism may not use every step.
Class: Metabolism > Xenobiotics biodegradation and metabolism

Reactions
- 2-Hydroxy-2,4-pentadienoate => 4-Hydroxy-2-oxopentanoate. 2-Hydroxy-2,4-pentadienoate + H2O <=> 4-Hydroxy-2-oxopentanoate (R02601, EC 4.2.1.80). Catalysed by 2-keto-4-pentenoate hydratase: EKO11_3492.
- 4-Hydroxy-2-oxopentanoate => Pyruvate + Acetaldehyde. Acetaldehyde + Pyruvate <=> 4-Hydroxy-2-oxopentanoate (R00750, EC 4.1.3.39). Catalysed by 4-hydroxy 2-oxovalerate aldolase: EKO11_3490.
- Acetaldehyde <=> Acetyl-CoA. Acetaldehyde + CoA + NAD+ <=> Acetyl-CoA + NADH + H+ (R00228, EC 1.2.1.10). Catalysed by acetaldehyde dehydrogenase: EKO11_3491.
- 2-Hydroxy-5-methyl-cis,cis-muconate <=> 2-Oxo-5-methyl-cis-muconate (R05389, EC 5.3.2.6). Catalysed by 4-oxalocrotonate tautomerase: EKO11_2359.
